ZNF316: predicted functional interactions
Reactome functional interaction network. Organism: Homo sapiens.

ZNF316 has a predicted functional interaction (classifier score) with ABT1 (0.91), GLI4 (0.92), SCRT1 (0.91), ZBTB41 (0.89), ZKSCAN8 (0.89), ZNF148 (0.89), ZNF169 (0.96), ZNF211 (0.94), ZNF213 (0.89), ZNF275 (0.89), ZNF287 (0.89), ZNF32 (0.89), ZNF322 (0.89), ZNF324B (0.96), ZNF362 (0.89), ZNF396 (0.89), ZNF408 (0.89), ZNF460 (0.96), ZNF500 (0.89), ZNF575 (0.89), ZNF579 (0.89), ZNF621 (0.89), ZNF629 (0.89), ZNF653 (0.89), ZNF697 (0.89), ZNF707 (0.96), ZNF764 (0.96), ZNF8 (0.89), ZNF829 (0.89), ZNF883 (0.89), ZSCAN23 (0.89), ZSCAN25 (0.89), ZSCAN30 (0.89), ZSCAN31 (0.89), ZSCAN4 (0.89).